Tyrosine, Tryptophan, and Phenylalanine Metabolism in Nonomuraea pusilla DSM 43357
Subsystem of EMBL GEMs Nonomuraea pusilla DSM 43357, a genome-scale metabolic model of Nonomuraea pusilla DSM 43357. It holds 19 reactions and 29 genes.
The model file names no subsystems; reactions are grouped by the subsystem or pathway that their identifiers have in BiGG, VMH, KEGG or MetaCyc, so a group may be only a fragment of its pathway.

1. 3-deoxy-D-arabino-heptulosonate 7-phosphate synthetase, EC 2.5.1.54
   D-Erythrose 4-phosphate + H2O + Phosphoenolpyruvate => 2-Dehydro-3-deoxy-D-arabino-heptonate 7-phosphate + Phosphate  (cytosol)
   Genes: WP_055502796.1 or WP_082534859.1 or WP_091099841.1

2. 3-dehydroquinate synthase, EC 4.2.3.4
   2-Dehydro-3-deoxy-D-arabino-heptonate 7-phosphate => 3-Dehydroquinate + Phosphate  (cytosol)
   Genes: WP_091099187.1

3. 3-dehydroquinate dehydratase, irreversible, EC 4.2.1.10
   3-Dehydroquinate => 3-Dehydroshikimate + H2O  (cytosol)
   Genes: WP_055505825.1

4. Shikimate dehydrogenase, EC 1.1.1.282
   3-Dehydroshikimate + H+ + NADPH <=> NADP+ + Shikimate  (cytosol)
   Genes: WP_091104986.1

5. Shikimate kinase, EC 2.7.1.71
   ATP + Shikimate => ADP + H+ + Shikimate 5-phosphate  (cytosol)
   Genes: WP_055505827.1

6. 3-phosphoshikimate 1-carboxyvinyltransferase, EC 2.5.1.19
   Phosphoenolpyruvate + Shikimate 5-phosphate <=> 5-O-(1-Carboxyvinyl)-3-phosphoshikimate + Phosphate  (cytosol)
   Genes: WP_055502982.1 or WP_091104114.1

7. Chorismate synthase, EC 4.2.3.5
   5-O-(1-Carboxyvinyl)-3-phosphoshikimate => Chorismate + Phosphate  (cytosol)
   Genes: WP_055505828.1

8. Anthranilate synthase, EC 4.1.3.27
   Chorismate + L-Glutamine => Anthranilate + L-Glutamate + H+ + Pyruvate  (cytosol)
   Genes: WP_082535445.1

9. Anthranilate phosphoribosyltransferase, EC 2.4.2.18
   Anthranilate + 5-Phospho-alpha-D-ribose 1-diphosphate => Diphosphate + N-(5-Phospho-D-ribosyl)anthranilate  (cytosol)
   Genes: WP_055508247.1

10. Phosphoribosylanthranilate isomerase (irreversible), EC 5.3.1.24
   N-(5-Phospho-D-ribosyl)anthranilate => 1-(2-Carboxyphenylamino)-1-deoxy-D-ribulose 5-phosphate  (cytosol)
   Genes: WP_055502498.1 or WP_091099947.1

11. Indole-3-glycerol-phosphate synthase, EC 4.1.1.48
   1-(2-Carboxyphenylamino)-1-deoxy-D-ribulose 5-phosphate + H+ => C'-(3-Indolyl)-glycerol 3-phosphate + CO2 + H2O  (cytosol)
   Genes: WP_055503037.1

12. Tryptophan synthase (indoleglycerol phosphate), EC 4.2.1.20
   C'-(3-Indolyl)-glycerol 3-phosphate + L-Serine => Glyceraldehyde 3-phosphate + H2O + L-Tryptophan  (cytosol)
   Genes: WP_091104888.1 or (WP_055503036.1 and WP_055504026.1) or (WP_055510401.1 and WP_091104890.1) or (WP_091104888.1 and WP_091104890.1)

13. Tryptophan synthase (indoleglycerol phosphate), EC 4.2.1.20
   C'-(3-Indolyl)-glycerol 3-phosphate => Glyceraldehyde 3-phosphate + Indole  (cytosol)
   Genes: WP_091104890.1 or (WP_055503036.1 and WP_055504026.1)

14. Tryptophan synthase (indole), EC 4.2.1.20
   Indole + L-Serine => H2O + L-Tryptophan  (cytosol)
   Genes: WP_055510401.1 or WP_091104888.1 or (WP_055503036.1 and WP_055504026.1)

15. Phenylalanine transaminase, EC 2.6.1.9
   2-Oxoglutarate + L-Phenylalanine <=> L-Glutamate + Phenylpyruvate  (cytosol)
   Genes: WP_055502896.1 or WP_055504144.1 or WP_055505071.1 or WP_055506290.1 or WP_055508416.1 or WP_091100891.1 or WP_091104543.1

16. Tyrosine transaminase, EC 2.6.1.1, 2.6.1.5, 2.6.1.57
   2-Oxoglutarate + L-Tyrosine <=> 3-(4-Hydroxyphenyl)pyruvate + L-Glutamate  (cytosol)
   Genes: WP_055502896.1 or WP_055504144.1 or WP_055505071.1 or WP_055508416.1 or WP_091104543.1

17. Chorismate mutase, EC 5.4.99.5
   Chorismate => Prephenate  (cytosol)
   Genes: WP_055502983.1

18. Prephenate dehydrogenase, EC 1.3.1.12
   NAD+ + Prephenate => 3-(4-Hydroxyphenyl)pyruvate + CO2 + NADH  (cytosol)
   Genes: WP_055502982.1

19. Prephenate dehydratase, EC 4.2.1.91
   H+ + Prephenate => CO2 + H2O + Phenylpyruvate  (cytosol)
   Genes: WP_055504336.1